L-proline biosynthesis in Aplosporella prunicola CBS 121167

Class: Amino-acid biosynthesis. Proteins placed by automatic annotation (unreviewed entries).

Sub-pathway: L-glutamate 5-semialdehyde from L-glutamate
Step 2 of 2: glutamate-5-semialdehyde dehydrogenase (EC 1.2.1.41). Genes: K452DRAFT_282169 (A0A6A6BTQ4)
  L-glutamate 5-semialdehyde + phosphate + NADP(+) = L-glutamyl 5-phosphate + NADPH + H(+) [RHEA:19541]

Sub-pathway: L-glutamate 5-semialdehyde from L-ornithine
Step 1 of 1: ornithine aminotransferase (EC 2.6.1.13). Genes: K452DRAFT_318422 (A0A6A6BD54)
  a 2-oxocarboxylate + L-ornithine = L-glutamate 5-semialdehyde + an L-alpha-amino acid [RHEA:13877]

Sub-pathway: L-proline from L-glutamate 5-semialdehyde
Step 1 of 1: pyrroline-5-carboxylate reductase (EC 1.5.1.2). Genes: K452DRAFT_211173 (A0A6A6BJK6)
  L-proline + NADP(+) = (S)-1-pyrroline-5-carboxylate + NADPH + 2 H(+) [RHEA:14109]
